Organism: Accipiter nisus. Proteins placed by automatic annotation (unreviewed entries).

Sub-pathway: dTMP from thymine
Step 1 of 2: thymidine phosphorylase (EC 2.4.2.4); pyrimidine-nucleoside phosphorylase (EC 2.4.2.2). Genes: ENSANIG00000011454.1 (A0A8B9N0R9)
  thymidine + phosphate = 2-deoxy-alpha-D-ribose 1-phosphate + thymine [RHEA:16037]

Pathway: dTMP biosynthesis via salvage pathway (pyrimidine metabolism) in Accipiter nisus.
